One subsystem of AGORA2 Eisenbergiella tayi ERR1022439, a genome-scale metabolic model of Eisenbergiella tayi ERR1022439, version 2.01: 7 reactions and 5 genes.

1. acyl-carrier protein synthase, EC 2.7.8.7
   apoprotein + CoA → acyl carrier protein + H+ + adenosine 3,5-bismonophosphate(4-)  (cytosol)
   MetaNetX MNXR81542

2. 2 dehydropantoate 2 reductase, EC 1.1.1.169
   2-Dehydropantoate + H+ + NADPH ⇌ NADP+ + (R)-Pantoate  (cytosol)
   Genes: ERR1022439.contigs.RAST.CDS.6060 or ERR1022439.contigs.RAST.CDS.4325
   MetaNetX MNXR1788

3. Pantothenate Kinase, EC 2.7.1.33
   ATP + (R)-Pantothenate → D-4-Phosphopantothenate + ADP + H+  (cytosol)
   Genes: ERR1022439.contigs.RAST.CDS.841
   Rhea 16376; KEGG R03018; MetaNetX MNXR103050

4. Phosphopantothenate-Cysteine Ligase, EC 6.3.2.-, 6.3.2.5
   D-4-Phosphopantothenate + ATP + L-cysteine → N-((R)-4-Phosphopantothenoyl)-L-cysteine + AMP + H+ + Diphosphate  (cytosol)
   Rhea 25159; KEGG R04230; MetaNetX MNXR103120

5. Phosphopantothenoylcysteine Decarboxylase, EC 4.1.1.36
   N-((R)-4-Phosphopantothenoyl)-L-cysteine + H+ → CO2 + Pantetheine 4-phosphate  (cytosol)
   Rhea 16796; KEGG R03269; MetaNetX MNXR103098

6. Phosphopantetheine Adenylyltransferase (Ec 2.7.7.3)
   ATP + H+ + Pantetheine 4-phosphate → Dephospho-CoA + Diphosphate  (cytosol)
   Genes: ERR1022439.contigs.RAST.CDS.6092
   MetaNetX MNXR4514

7. Dephospho Coenzyme A Kinase, EC 2.7.1.24
   ATP + Dephospho-CoA → ADP + CoA + H+  (cytosol)
   Genes: ERR1022439.contigs.RAST.CDS.1634
   Rhea 18248; KEGG R00130; MetaNetX MNXR97762

Subsystem: CoA synthesis